A KEGG organism pathway
Organism: Novosphingobium aeonii I1 (Prokaryotes > Bacteria > Alphaproteobacteria > Sphingomonadales)
Genes are placed on KEGG's reference pathway by orthology. The organism may not use every step.
Only part of this genome's gene assignments is listed here.

[Reactions]
* 2-Oxoadipate => Glutaryl-CoA. 2-Oxoadipate + CoA + NAD+ <=> Glutaryl-CoA + CO2 + NADH + H+ (R01933, EC 1.2.1.-). Catalysed by dihydrolipoyl dehydrogenase: lpdA (ACLIMP_11135), lpdA (ACLIMP_14590).

This pathway is Tryptophan metabolism - Novosphingobium aeonii I1.
KEGG pathway naeo00380
Class: Metabolism > Amino acid metabolism
